A KEGG organism pathway
Organism: Novosphingobium sp. PP1Y (Prokaryotes > Bacteria > Alphaproteobacteria > Novosphingobium)
Genes are placed on KEGG's reference pathway by orthology. The organism may not use every step.

Interactions and regulation (reference wiring, genes placed by orthology)
* Key: -> activation, -| inhibition, => induced expression, =| repressed expression, --- binding, -+- dissociation, ..> indirect effect, -/- lost interaction, ... state change.
* PP1Y_AT18003 [cheA] -> PP1Y_AT18037 [cheY]/PP1Y_Mpl847 [cheY]; PP1Y_AT17991 [cheB]/PP1Y_AT18026 [cheB]/PP1Y_Mpl2632 [cheBR] (phosphorylation)
* PP1Y_AT17991 [cheB]/PP1Y_AT18026 [cheB]/PP1Y_Mpl2632 [cheBR] -> PP1Y_AT19641 [mcp] group (PP1Y_AT19641 [mcp], PP1Y_AT27020 [mcp], PP1Y_AT28874 [mcp], PP1Y_AT7624 [mcp], PP1Y_AT7705 [mcp]) (demethylation, inhibition)
* PP1Y_AT19641 [mcp] group -> the complex of PP1Y_AT18044 [cheW] + PP1Y_AT18003 [cheA]
* PP1Y_AT18037 [cheY]/PP1Y_Mpl847 [cheY] ..> the complex of PP1Y_AT34504 [fliN] + PP1Y_AT34501 [fliM] + PP1Y_AT34460 [fliG]
* the complex of PP1Y_AT34504 [fliN] + PP1Y_AT34501 [fliM] + PP1Y_AT34460 [fliG] ..> the complex of PP1Y_AT34324 [motA]/PP1Y_AT34399 [motA] + PP1Y_AT34403 [motB]
* PP1Y_AT18033 [cheD] -> PP1Y_AT19641 [mcp] group
* PP1Y_AT18018 [cheR]/PP1Y_Mpl2578 [cheR]/PP1Y_Mpl2632 [cheBR] -> PP1Y_AT19641 [mcp] group (methylation, inhibition)
* PP1Y_AT34504 [fliN] -| PP1Y_AT18037 [cheY]/PP1Y_Mpl847 [cheY] (dephosphorylation)

Genes
* PP1Y_AT19641: methyl-accepting chemotaxis protein [K03406]
* PP1Y_AT27020: methyl-accepting chemotaxis protein [K03406]
* PP1Y_AT28874: methyl-accepting chemotaxis protein [K03406]
* PP1Y_AT7624: methyl-accepting chemotaxis protein [K03406]
* PP1Y_AT7705: methyl-accepting chemotaxis sensory transducer [K03406]
* PP1Y_AT18003: two-component system, chemotaxis family, sensor kinase CheA [K03407; EC 2.7.13.3]
* PP1Y_AT18044: purine-binding chemotaxis protein CheW [K03408]
* PP1Y_AT18037: two-component system, chemotaxis family,response regulator CheY [K03413]
* PP1Y_Mpl847: two-component system, chemotaxis family,response regulator CheY [K03413]
* PP1Y_AT17991: two-component system, chemotaxis family,response regulator CheB [K03412; EC 3.1.1.61, 3.5.1.44]
* PP1Y_AT18026: two-component system, chemotaxis family,response regulator CheB [K03412; EC 3.1.1.61, 3.5.1.44]
* PP1Y_Mpl2632: two-component system, chemotaxis family,response regulator CheB [K13924; EC 2.1.1.80, 3.1.1.61]
* PP1Y_AT18033: chemotaxis protein CheD [K03411; EC 3.5.1.44]
* PP1Y_AT18018: chemotaxis protein methyltransferase CheR [K00575; EC 2.1.1.80]
* PP1Y_Mpl2578: chemotaxis protein methyltransferase CheR [K00575; EC 2.1.1.80]
* PP1Y_AT34460: flagellar motor switch protein FliG [K02410]
* PP1Y_AT34501: flagellar motor switch protein FliM [K02416]
* PP1Y_AT34504: flagellar motor switch protein FliN/FliY [K02417]
* PP1Y_AT34324: chemotaxis protein MotA [K02556]
* PP1Y_AT34399: chemotaxis protein MotA [K02556]
* PP1Y_AT34403: chemotaxis protein MotB [K02557]

This pathway is Bacterial chemotaxis - Novosphingobium sp. PP1Y.
KEGG pathway npp02030
Class: Cellular Processes > Cell motility

Chemotaxis is the process by which cells sense chemical gradients in their environment and then move towards more favorable conditions. In chemotaxis, events at the receptors control autophosphorylation of the CheA histidine kinase, and the phosphohistidine is the substrate for the response regulator CheY, which catalyzes the transfer of the phosphoryl group to a conserved aspartate. The resulting CheY-P can interact with the switch mechanism in the motor. This interaction causes a change in behavior, such as in direction or speed of rotation of flagella.
